Protein biosynthesis > translation elongation > eEF5 poly-P/G elongation factor activity
Erigeron canadensis, MapMan bin assignment (PLAZA 5.0)

Identifier: 17.5.3
Parent bin: Protein biosynthesis > translation elongation
Child terms with annotated genes: Protein biosynthesis > translation elongation > eEF5 poly-P/G elongation factor activity > poly-P/G elongation factor (eEF5/eIF5A) (7); Protein biosynthesis > translation elongation > eEF5 poly-P/G elongation factor activity > regulatory eEF5 hypusination (3)

Protein biosynthesis > translation elongation > eEF5 poly-P/G elongation factor activity > poly-P/G elongation factor (eEF5/eIF5A) (7):
- ECA233G0068
- ECA240G2520
- ECA240G4224
- ECA246G0249
- ECA246G2272
- ECA246G2503
- ECA246G5221

Protein biosynthesis > translation elongation > eEF5 poly-P/G elongation factor activity > regulatory eEF5 hypusination (3):
ECA236G1557, ECA233G2252, ECA247G2484
